Organism: Amblyomma triste. Proteins placed by automatic annotation (unreviewed entries).

Other members. Genes: A0A023GM30

Pathway: glycogen metabolism (glycan biosynthesis) in Amblyomma triste.
